Organism: Cenchrus purpureus
Source: MapMan bin assignment (PLAZA 5.0)

Genes assigned to this bin (3):
- GWHGAORA009481
- GWHGAORA046913
- GWHGAORA046922

MapMan bin: Amino acid metabolism > degradation > lysine > D-2-hydroxyglutarate dehydrogenase
Identifier: 4.2.4.4
Parent bin: Amino acid metabolism > degradation > lysine
